ceramide degradation by alpha-oxidation in Corynebacterium pseudopelargi
Subsystem of Corynebacterium-Pseudopelargi (paromita98/RECONSTRUCTION-OF-GENOME-SCALE-METABOLIC-MODEL), a genome-scale metabolic model of Corynebacterium pseudopelargi. It holds 56 reactions and 9 genes.

- H2O + NADP + 2,5-Dioxopentanoate ⇌ 2 H+ + 2-Oxoglutarate + NADPH in the cytosol. 2,5-dioxopentanoate:NADP+ 5-oxidoreductase (EC 1.2.1.26), encoded by NZ_CP033898_1_149869_148412 or NZ_CP033898_1_1668525_1667101 or NZ_CP033898_1_1733882_1732407 or NZ_CP033898_1_1740714_1742144. KEGG R00264; MetaNetX MNXR106443.
- H2O + NAD + Acetaldehyde → 2 H+ + NADH + Acetate in the cytosol. Acetaldehyde:NAD+ oxidoreductase (EC 1.2.1.5), encoded by NZ_CP033898_1_149869_148412 or NZ_CP033898_1_1668525_1667101 or NZ_CP033898_1_1733882_1732407 or NZ_CP033898_1_1740714_1742144. KEGG R00710; MetaNetX MNXR95749.
- 2 H+ + NADH + beta-Alanine ⇌ H2O + NAD + 3-Aminopropanal in the cytosol. 3-aminopropanal:NAD+ oxidoreductase (EC 1.2.1.5), encoded by NZ_CP033898_1_149869_148412 or NZ_CP033898_1_1668525_1667101 or NZ_CP033898_1_1733882_1732407 or NZ_CP033898_1_1740714_1742144. KEGG R00904; MetaNetX MNXR95748.
- ATP + CoA + Butyrate → PPi + H+ + AMP + Butyryl-CoA in the cytosol. Butanoate:CoA ligase (AMP-forming) (EC 6.2.1.3), encoded by NZ_CP033898_1_2130584_2132251. KEGG R01176; MetaNetX MNXR106852.
- ATP + CoA + Palmitate → PPi + H+ + AMP + Palmitoyl-CoA in the cytosol. Palmitate:CoA ligase (AMP-forming) (EC 6.2.1.3), encoded by NZ_CP033898_1_2130584_2132251. KEGG R01280; MetaNetX MNXR99153.
- H2O + NAD + D-Glyceraldehyde → 2 H+ + NADH + Glycerate in the cytosol. D-Glyceraldehyde:NAD+ oxidoreductase (EC 1.2.1.3, 1.1.1.70), encoded by NZ_CP033898_1_149869_148412 or NZ_CP033898_1_1668525_1667101 or NZ_CP033898_1_1733882_1732407 or NZ_CP033898_1_1740714_1742144. KEGG R01752; MetaNetX MNXR100310.
- H2O + NADP + 4-Aminobutanal → 2 H+ + NADPH + GABA in the cytosol. 4-Aminobutyraldehyde:NAD+ oxidoreductase (EC 1.2.1.3, 1.1.1.70), encoded by NZ_CP033898_1_149869_148412 or NZ_CP033898_1_1668525_1667101 or NZ_CP033898_1_1733882_1732407 or NZ_CP033898_1_1740714_1742144. KEGG R01986; MetaNetX MNXR94991.
- H2O + NAD + 4-Aminobutanal → 2 H+ + NADH + GABA in the cytosol. 4-aminobutanal:NAD+ 1-oxidoreductase (EC 1.2.1.3, 1.1.1.70), encoded by NZ_CP033898_1_149869_148412 or NZ_CP033898_1_1668525_1667101 or NZ_CP033898_1_1733882_1732407 or NZ_CP033898_1_1740714_1742144. KEGG R02549; MetaNetX MNXR95191.
- H2O + NAD + Indoleacetaldehyde ⇌ 2 H+ + NADH + Indoleacetate in the cytosol. Indole-3-acetaldehyde:NAD+ oxidoreductase (EC 1.2.1.3, 1.1.1.70), encoded by NZ_CP033898_1_149869_148412 or NZ_CP033898_1_1668525_1667101 or NZ_CP033898_1_1733882_1732407 or NZ_CP033898_1_1740714_1742144. KEGG R02678; MetaNetX MNXR95744.
- H2O + NAD + 2-Propyn-1-al ⇌ 2 H+ + NADH + Propynoate in the cytosol. 2-Propyn-1-al:NAD+ oxidoreductase (EC 1.2.1.3, 1.1.1.70), encoded by NZ_CP033898_1_149869_148412 or NZ_CP033898_1_1668525_1667101 or NZ_CP033898_1_1733882_1732407 or NZ_CP033898_1_1740714_1742144. KEGG R02940; MetaNetX MNXR107839.
- 2 H2O + NAD + Glucurone → 3 H+ + NADH + D-Glucarate in the cytosol. D-Glucuronolactone:NAD+ oxidoreductase (EC 1.2.1.3, 1.1.1.70), encoded by NZ_CP033898_1_149869_148412 or NZ_CP033898_1_1668525_1667101 or NZ_CP033898_1_1733882_1732407 or NZ_CP033898_1_1740714_1742144. KEGG R02957; MetaNetX MNXR95753.
- H2O + NAD + 4-Trimethylammoniobutanal ⇌ 2 H+ + NADH + gamma-butyrobetaine in the cytosol. 4-Trimethylammoniobutanal:NAD+ 1-oxidoreductase (EC 1.2.1.47), encoded by NZ_CP033898_1_149884_148424 or NZ_CP033898_1_1668525_1667101 or NZ_CP033898_1_1733825_1732392 or NZ_CP033898_1_1740723_1742165. KEGG R03283; MetaNetX MNXR108074.
- H2O + NAD + Protocatechuatealdehyde ⇌ 2 H+ + NADH + Homoprotocatechuate in the cytosol. 3,4-Dihydroxyphenylacetaldehyde:NAD+ oxidoreductase (EC 1.2.1.29), encoded by NZ_CP033898_1_149869_148412 or NZ_CP033898_1_1668525_1667101 or NZ_CP033898_1_1733882_1732407 or NZ_CP033898_1_1740702_1742135. KEGG R03300; MetaNetX MNXR94831.
- H2O + NAD + 3-Oxo-2-methylpropanoate ⇌ 2 H+ + NADH + Methylmalonate in the cytosol. (S)-Methylmalonate semialdehyde:NAD+ oxidoreductase (EC 1.2.1.3, 1.1.1.70), encoded by NZ_CP033898_1_149869_148412 or NZ_CP033898_1_1668525_1667101 or NZ_CP033898_1_1733882_1732407 or NZ_CP033898_1_1740714_1742144.
- H2O + NAD + Imidazole acetaldehyde ⇌ 2 H+ + NADH + 4-Imidazoleacetate in the cytosol. Imidazole acetaldehyde:NAD+ oxidoreductase (EC 1.2.1.3, 1.1.1.70), encoded by NZ_CP033898_1_149869_148412 or NZ_CP033898_1_1668525_1667101 or NZ_CP033898_1_1733882_1732407 or NZ_CP033898_1_1740714_1742144. KEGG R04065; MetaNetX MNXR95745.
- H2O + NAD + 3alpha,7alpha-Dihydroxy-5beta-cholestan-26-al ⇌ 2 H+ + NADH + 3alpha,7alpha-Dihydroxy-5beta-cholestanate in the cytosol. 3alpha,7alpha-Dihydroxy-5beta-cholestan-26-al:NAD+ oxidoreductase (EC 1.2.1.3, 1.1.1.70), encoded by NZ_CP033898_1_149869_148412 or NZ_CP033898_1_1668525_1667101 or NZ_CP033898_1_1733882_1732407 or NZ_CP033898_1_1740714_1742144. KEGG R04506; MetaNetX MNXR108934.
- H2O + NAD + 3,4-Dihydroxymandelaldehyde ⇌ 2 H+ + NADH + Dihydroxymandelic acid in the cytosol. 3,4-Dihydroxymandelaldehyde:NAD+ oxidoreductase (EC 1.2.1.5), encoded by NZ_CP033898_1_149869_148412 or NZ_CP033898_1_1668525_1667101 or NZ_CP033898_1_1733882_1732407 or NZ_CP033898_1_1740714_1742144. KEGG R04882; MetaNetX MNXR109188.
- H2O + NAD + 3-Methoxy-4-hydroxyphenylglycolaldehyde ⇌ 2 H+ + NADH + Vanillylmandelic acid in the cytosol. 3-Methoxy-4-hydroxyphenylglycolaldehyde:NAD+ oxidoreductase (EC 1.2.1.5), encoded by NZ_CP033898_1_149869_148412 or NZ_CP033898_1_1668525_1667101 or NZ_CP033898_1_1733882_1732407 or NZ_CP033898_1_1740714_1742144. KEGG R04891; MetaNetX MNXR109196.
- H2O + NAD + 5-Hydroxyindoleacetaldehyde ⇌ 2 H+ + NADH + 5-Hydroxyindoleacetate in the cytosol. 5-Hydroxyindoleacetaldehyde:NAD+ oxidoreductase (EC 1.2.1.3, 1.1.1.70), encoded by NZ_CP033898_1_149869_148412 or NZ_CP033898_1_1668525_1667101 or NZ_CP033898_1_1733882_1732407 or NZ_CP033898_1_1740714_1742144. KEGG R04903; MetaNetX MNXR109205.
- H2O + NAD + N4-Acetylaminobutanal ⇌ 2 H+ + NADH + 4-Acetamidobutanoate in the cytosol. N4-Acetylaminobutanal:NAD+ oxidoreductase (EC 1.2.1.3, 1.1.1.70), encoded by NZ_CP033898_1_149869_148412 or NZ_CP033898_1_1668525_1667101 or NZ_CP033898_1_1733882_1732407 or NZ_CP033898_1_1740714_1742144. KEGG R05050; MetaNetX MNXR101805.
- H2O + NAD + 2-Chloroethanal ⇌ 2 H+ + NADH + Chloroacetic acid in the cytosol. Chloroacetaldehyde:NAD+ oxidoreductase (EC 1.2.1.3, 1.1.1.70), encoded by NZ_CP033898_1_149869_148412 or NZ_CP033898_1_1668525_1667101 or NZ_CP033898_1_1733882_1732407 or NZ_CP033898_1_1740714_1742144. KEGG R05286; MetaNetX MNXR109457.
- H2O + NAD + Perillaldehyde ⇌ 2 H+ + NADH + Perillic acid in the cytosol. Aldehyde:NAD+ oxidoreductase (EC 1.2.1.3, 1.1.1.70), encoded by NZ_CP033898_1_149869_148412 or NZ_CP033898_1_1668525_1667101 or NZ_CP033898_1_1733882_1732407 or NZ_CP033898_1_1740714_1742144. KEGG R06366; MetaNetX MNXR110183.
- ATP + CoA + fa1 → PPi + AMP + fa1coa in the cytosol. FACOAL140(ISO) (EC 6.2.1.3), encoded by NZ_CP033898_1_2130584_2132251.
- ATP + CoA + fa4 → PPi + AMP + fa4coa in the cytosol. FACOAL150(anteiso) (EC 6.2.1.3), encoded by NZ_CP033898_1_2130584_2132251.
- ATP + CoA + fa3 → PPi + AMP + fa3coa in the cytosol. FACOAL150(ISO) (EC 6.2.1.3), encoded by NZ_CP033898_1_2130584_2132251.
- ATP + CoA + fa6 → PPi + AMP + fa6coa in the cytosol. FACOAL160(ISO) (EC 6.2.1.3), encoded by NZ_CP033898_1_2130584_2132251.
- ATP + CoA + fa12 → PPi + AMP + fa12coa in the cytosol. FACOAL170(anteiso) (EC 6.2.1.3), encoded by NZ_CP033898_1_2130584_2132251.
- ATP + CoA + fa11 → PPi + AMP + fa11coa in the cytosol. FACOAL170(ISO) (EC 6.2.1.3), encoded by NZ_CP033898_1_2130584_2132251.
- ATP + CoA + Myristic acid → PPi + H+ + AMP + Myristoyl-CoA in the cytosol. acyl-coenzyme A ligase (EC 6.2.1.3), encoded by NZ_CP033898_1_2130584_2132251.
- ATP [cytosol] + CoA [cytosol] + H+ [extracellular space] + Decanoate [extracellular space] → PPi [cytosol] + 2 H+ [cytosol] + AMP [cytosol] + Decanoyl-CoA [cytosol]. fatty-acid-CoA ligase (decanoate transport via vectoral Co-A coupling) (EC 6.2.1.3), encoded by NZ_CP033898_1_2130584_2132251.
- ATP [cytosol] + CoA [cytosol] + H+ [extracellular space] + ddca [extracellular space] → PPi [cytosol] + 2 H+ [cytosol] + AMP [cytosol] + Lauroyl-CoA [cytosol]. fatty-acid-CoA ligase (dodecanoate transport via vectoral Co-A coupling) (EC 6.2.1.3), encoded by NZ_CP033898_1_2130584_2132251.
- ATP [cytosol] + CoA [cytosol] + H+ [extracellular space] + Myristic acid [extracellular space] → PPi [cytosol] + 2 H+ [cytosol] + AMP [cytosol] + Myristoyl-CoA [cytosol]. fatty-acid-CoA ligase (tetradecanoate transport via vectoral Co-A coupling) (EC 6.2.1.3), encoded by NZ_CP033898_1_2130584_2132251.
- ATP [cytosol] + CoA [cytosol] + H+ [extracellular space] + tetradecenoate [extracellular space] → PPi [cytosol] + H+ [cytosol] + AMP [cytosol] + Tetradecenoyl-CoA [cytosol]. fatty-acid-CoA ligase (tetradecenoate transport via vectoral Co-A coupling) (EC 6.2.1.3), encoded by NZ_CP033898_1_2130584_2132251.
- ATP [cytosol] + CoA [cytosol] + H+ [extracellular space] + Palmitate [extracellular space] → PPi [cytosol] + 2 H+ [cytosol] + AMP [cytosol] + Palmitoyl-CoA [cytosol]. fatty-acid-CoA ligase (hexadecanoate transport via vectoral Co-A coupling) (EC 6.2.1.3), encoded by NZ_CP033898_1_2130584_2132251.
- ATP [cytosol] + CoA [cytosol] + H+ [extracellular space] + hexadecenoate [extracellular space] → PPi [cytosol] + H+ [cytosol] + AMP [cytosol] + Hexadecenoyl-CoA [cytosol]. fatty-acid-CoA ligase (hexadecenoate transport via vectoral Co-A coupling) (EC 6.2.1.3), encoded by NZ_CP033898_1_2130584_2132251.
- ATP [cytosol] + CoA [cytosol] + H+ [extracellular space] + ocdca [extracellular space] → PPi [cytosol] + 2 H+ [cytosol] + AMP [cytosol] + strcoa [cytosol]. fatty-acid-CoA ligase (octadecanoate transport via vectoral Co-A coupling) (EC 6.2.1.3), encoded by NZ_CP033898_1_2130584_2132251.
- ATP [cytosol] + CoA [cytosol] + H+ [extracellular space] + octadecenoate [extracellular space] → PPi [cytosol] + H+ [cytosol] + AMP [cytosol] + Octadecenoyl-CoA [cytosol]. fatty-acid-CoA ligase (octadecenoate transport via vectoral Co-A coupling) (EC 6.2.1.3), encoded by NZ_CP033898_1_2130584_2132251.
- ATP [cytosol] + CoA [cytosol] + H+ [extracellular space] + Hexanoate [extracellular space] → PPi [cytosol] + 2 H+ [cytosol] + AMP [cytosol] + Hexanoyl-CoA [cytosol]. fatty-acid-CoA ligase (hexanoate transport via vectoral Co-A coupling) (EC 6.2.1.3), encoded by NZ_CP033898_1_2130584_2132251.
- ATP [cytosol] + CoA [cytosol] + H+ [extracellular space] + octanoate [extracellular space] → PPi [cytosol] + 2 H+ [cytosol] + AMP [cytosol] + Octanoyl-CoA [cytosol]. fatty-acid-CoA ligase (octanoate transport via vectoral Co-A coupling) (EC 6.2.1.3), encoded by NZ_CP033898_1_2130584_2132251.
- ATP + CoA + octadecynoate → PPi + AMP + Octadecynoyl-CoA in the cytosol. fatty-acid--CoA ligase (octadecynoate) (EC 6.2.1.3), encoded by NZ_CP033898_1_2130584_2132251.
- ATP + CoA + ocdca → PPi + H+ + AMP + strcoa in the cytosol. acyl-coenzyme A ligase (EC 6.2.1.3), encoded by NZ_CP033898_1_2130584_2132251. MetaNetX MNXR99164.
- ATP + CoA + ddca → PPi + H+ + AMP + Lauroyl-CoA in the cytosol. acyl-coenzyme A ligase (EC 6.2.1.3), encoded by NZ_CP033898_1_2130584_2132251. MetaNetX MNXR120051.
- ATP + CoA + Decanoate → PPi + H+ + AMP + Decanoyl-CoA in the cytosol. fatty-acid--CoA ligase (decanoate), peroxisomal (EC 6.2.1.3), encoded by NZ_CP033898_1_2130584_2132251. MetaNetX MNXR118203.
- H2O + NAD + octanal ⇌ 2 H+ + NADH + octanoate in the cytosol. 1-octanal dehydrogenase (NAD+) (EC 1.2.1.3, 1.1.1.70), encoded by NZ_CP033898_1_149869_148412 or NZ_CP033898_1_1668525_1667101 or NZ_CP033898_1_1733882_1732407 or NZ_CP033898_1_1740714_1742144. MetaNetX MNXR95760.
- ATP + CoA + octanoate → PPi + H+ + AMP + Octanoyl-CoA in the cytosol. octanoyl-CoA ligase (EC 6.2.1.3), encoded by NZ_CP033898_1_2130584_2132251. MetaNetX MNXR99205.
- H2O + NAD + 1-Octanal ⇌ 2 H+ + NADH + octanoate in the cytosol. fatty aldehyde dehydrogenase (EC 1.2.1.3, 1.1.1.70), encoded by NZ_CP033898_1_149869_148412 or NZ_CP033898_1_1668525_1667101 or NZ_CP033898_1_1733882_1732407 or NZ_CP033898_1_1740714_1742144.
- ATP + CoA + Fatty acid (Iso-C16:1) ⇌ PPi + H+ + AMP + Iso-C16:1 CoA in the cytosol. fatty-acid--CoA ligase (Iso-C16:1) (EC 6.2.1.3), encoded by NZ_CP033898_1_2130584_2132251.
- ATP + CoA + Fatty acid (Anteiso-C17:1) ⇌ PPi + H+ + AMP + Anteiso-C17:1 CoA in the cytosol. fatty-acid--CoA ligase (anteiso-C17:1) (EC 6.2.1.3), encoded by NZ_CP033898_1_2130584_2132251.
- ATP + CoA + Fatty acid (Iso-C17:1) ⇌ PPi + H+ + AMP + Iso-C17:1 CoA in the cytosol. fatty-acid--CoA ligase (Iso-C17:1) (EC 6.2.1.3), encoded by NZ_CP033898_1_2130584_2132251.
- ATP + CoA + fa1 → PPi + AMP + Iso-C14:0 CoA in the cytosol. fatty-acid--CoA ligase (Iso-C14:0) (EC 6.2.1.3), encoded by NZ_CP033898_1_2130584_2132251.
- ATP + CoA + fa4 → PPi + AMP + Anteiso-C15:0 CoA in the cytosol. fatty-acid--CoA ligase (anteiso-C15:0) (EC 6.2.1.3), encoded by NZ_CP033898_1_2130584_2132251.
- ATP + CoA + fa3 → PPi + AMP + Iso-C15:0 CoA in the cytosol. fatty-acid--CoA ligase (Iso-C15:0) (EC 6.2.1.3), encoded by NZ_CP033898_1_2130584_2132251.
- ATP + CoA + fa6 → PPi + AMP + Iso-C16:0 CoA in the cytosol. fatty-acid--CoA ligase (Iso-C16:0) (EC 6.2.1.3), encoded by NZ_CP033898_1_2130584_2132251.
- ATP + CoA + fa11 → PPi + AMP + Iso-C17:0 CoA in the cytosol. fatty-acid--CoA ligase (Iso-C17:0) (EC 6.2.1.3), encoded by NZ_CP033898_1_2130584_2132251.
- ATP + CoA + Oleate → PPi + H+ + AMP + cis-octadec-9-enoyl-coa in the cytosol. acyl coa transferase (c18:1(c9)) (EC 6.2.1.3), encoded by NZ_CP033898_1_2130584_2132251. MetaNetX MNXR122919.
- H2O + NAD + 3-Butyn-1-al ⇌ 2 H+ + NADH + 3-Butynoate in the cytosol. 3-Butyn-1-al:NAD+ oxidoreductase (EC 1.2.1.3, 1.1.1.70), encoded by NZ_CP033898_1_149869_148412 or NZ_CP033898_1_1668525_1667101 or NZ_CP033898_1_1733882_1732407 or NZ_CP033898_1_1740714_1742144.